Organism: Parviterribacteraceae bacterium J379, genome GCA_024666565.1 (Actinomycetota); 3 of 6 orthologous groups of one pathway present.

- PpsA, Phosphoenolpyruvate synthase/pyruvate phosphate dikinase (COG0574; EC 2.7.9.1;EC 2.7.9.2): LRS13_18160 (UUY06332.1, 214 aa), LRS13_18170 (UUY02599.1, 187 aa)
  pyruvate + phosphate + ATP = phosphoenolpyruvate + AMP + diphosphate + H(+); pyruvate + ATP + H2O = phosphoenolpyruvate + AMP + phosphate + 2 H(+)
- PckG, Phosphoenolpyruvate carboxykinase, GTP-dependent (COG1274; EC 4.1.1.32): LRS13_14195 (UUY01874.1, 585 aa)
  oxaloacetate + GTP = phosphoenolpyruvate + GDP + CO2
- SuhB, Archaeal fructose-1,6-bisphosphatase (COG0483; EC 3.1.3.11): LRS13_02205 (UUY04365.1, 292 aa), LRS13_03520 (UUY04617.1, 314 aa), LRS13_14450 (UUY01924.1, 258 aa)
  beta-D-fructose 1,6-bisphosphate + H2O = beta-D-fructose 6-phosphate + phosphate
Not found in this genome: PckA (COG1866), Fbp (COG0158), FbpC (COG3855)

Pathway or system: Gluconeogenesis.
